A KEGG organism pathway
Organism: Hemicordylus capensis (graceful crag lizard) (Eukaryotes > Animals > Reptiles > Squamata)
Projected from a reference pathway through KEGG orthologs, so not all of it need apply to this organism.

[Reaction sequence 1]
1) L-Ornithine <=> L-Glutamate 5-semialdehyde. L-Ornithine + 2-Oxoglutarate <=> L-Glutamate 5-semialdehyde + L-Glutamate (R00667, EC 2.6.1.13). Catalysed by ornithine--oxo-acid transaminase: OAT (128350706).
2) L-Glutamate 5-semialdehyde <=> (S)-1-Pyrroline-5-carboxylate. L-Glutamate 5-semialdehyde <=> (S)-1-Pyrroline-5-carboxylate + H2O (R03314). Non-enzymatic.
3) (S)-1-Pyrroline-5-carboxylate <=> L-Proline. L-Proline + NAD+ <=> (S)-1-Pyrroline-5-carboxylate + NADH + H+ (R01248, EC 1.5.1.2). Catalysed by pyrroline-5-carboxylate reductase: PYCR3 (128323076), PYCR1 (128344421). Alternatively: L-Proline + NADP+ <=> (S)-1-Pyrroline-5-carboxylate + NADPH + H+ (R01251, EC 1.5.1.2). Catalysed by pyrroline-5-carboxylate reductase: PYCR3, PYCR1.
4) L-Proline => (S)-1-Pyrroline-5-carboxylate. L-Proline + Quinone <=> (S)-1-Pyrroline-5-carboxylate + Hydroquinone (R01253, EC 1.5.5.2). Catalysed by proline dehydrogenase: PRODH (128337977).

[Reaction sequence 2]
1) L-Arginine <=> Guanidinoacetate. L-Arginine + Glycine <=> L-Ornithine + Guanidinoacetate (R00565, EC 2.1.4.1). Catalysed by glycine amidinotransferase: GATM (128334704).
2) Guanidinoacetate => Creatine. S-Adenosyl-L-methionine + Guanidinoacetate <=> S-Adenosyl-L-homocysteine + Creatine (R01883, EC 2.1.1.2). Catalysed by guanidinoacetate N-methyltransferase: GAMT (128346222).
3) Creatine => Phosphocreatine. ATP + Creatine <=> ADP + Phosphocreatine (R01881, EC 2.7.3.2). Catalysed by creatine kinase: CKMT1A (128334913), CKB (128335896), CKMT2 (128342971); creatine kinase M-type: CKM (128332844).
4) Phosphocreatine => Creatinine. Phosphocreatine <=> Creatinine + Orthophosphate (R07420). Non-enzymatic.

[Reaction sequence 3]
1) L-Glutamate => L-Glutamyl 5-phosphate. ATP + L-Glutamate <=> ADP + L-Glutamyl 5-phosphate (R00239, EC 2.7.2.11). Catalysed by delta-1-pyrroline-5-carboxylate synthetase: ALDH18A1 (128349423).
2) L-Glutamyl 5-phosphate => L-Glutamate 5-semialdehyde. L-Glutamate 5-semialdehyde + Orthophosphate + NADP+ <=> L-Glutamyl 5-phosphate + NADPH + H+ (R03313, EC 1.2.1.41). Catalysed by delta-1-pyrroline-5-carboxylate synthetase: ALDH18A1.
3) L-Glutamate 5-semialdehyde <=> (S)-1-Pyrroline-5-carboxylate. L-Glutamate 5-semialdehyde <=> (S)-1-Pyrroline-5-carboxylate + H2O (R03314). Non-enzymatic.
4) (S)-1-Pyrroline-5-carboxylate <=> L-Proline. Reaction R01251 (PYCR3, PYCR1), as in step 3 of reaction sequence 1.

[Reaction sequence 4]
1) L-Arginine => L-Ornithine. L-Arginine + H2O <=> L-Ornithine + Urea (R00551, EC 3.5.3.1). Catalysed by arginase: ARG2 (128335747).
2) L-Ornithine => Putrescine. L-Ornithine <=> Putrescine + CO2 (R00670, EC 4.1.1.17). Catalysed by ornithine decarboxylase: ODC1 (128340497).

[Reaction sequence 5 (genes listed for only part of it)]
1) Putrescine => N-Acetylputrescine. Reaction R01156. No gene is listed for this step.
2) N-Acetylputrescine => N4-Acetylaminobutanal. N-Acetylputrescine + H2O + Oxygen <=> N4-Acetylaminobutanal + Ammonia + Hydrogen peroxide (R04025, EC 1.4.3.4). Catalysed by monoamine oxidase: 128350393, 128350419.
3) N4-Acetylaminobutanal => 4-Acetamidobutanoate. N4-Acetylaminobutanal + NAD+ + H2O <=> 4-Acetamidobutanoate + NADH + H+ (R05050, EC 1.2.1.3). Catalysed by aldehyde dehydrogenase (NAD+): ALDH16A1 (128330157), ALDH3A2 (128335894), ALDH2 (128337836); aldehyde dehydrogenase family 9 member A1: ALDH9A1 (128323775); aldehyde dehydrogenase family 7 member A1: ALDH7A1 (128328085).
4) 4-Acetamidobutanoate => 4-Aminobutanoate. Reaction R01987. No gene is listed for this step.

[Reaction sequence 6 (genes listed for only part of it)]
1) L-Arginine => Agmatine. L-Arginine <=> Agmatine + CO2 (R00566, EC 4.1.1.19). Catalysed by arginine decarboxylase: AZIN2 (128333206).
2) Agmatine => Putrescine. Reaction R01157. No gene is listed for this step.
3) New starting compound: S-Adenosyl-L-methionine => S-Adenosylmethioninamine. S-Adenosyl-L-methionine + H+ <=> S-Adenosylmethioninamine + CO2 (R00178, EC 4.1.1.50). Catalysed by S-adenosylmethionine decarboxylase: AMD1 (128348361).
4) S-Adenosylmethioninamine + Putrescine => Spermidine. S-Adenosylmethioninamine + Putrescine <=> 5'-Methylthioadenosine + Spermidine (R01920, EC 2.5.1.16). Catalysed by spermidine synthase: SRM (128338714).

[Further reactions]
- L-Glutamate 5-semialdehyde => L-Glutamate. L-Glutamate 5-semialdehyde + NADP+ + H2O <=> L-Glutamate + NADPH + H+ (R13148, EC 1.2.1.88). Catalysed by 1-pyrroline-5-carboxylate dehydrogenase: ALDH4A1 (128338654).
- L-Arginine => N(omega)-Hydroxyarginine. L-Arginine + Oxygen + NADPH + H+ <=> N(omega)-Hydroxyarginine + NADP+ + H2O (R00558, EC 1.14.13.39). Catalysed by nitric-oxide synthase, brain: NOS1 (128337869); nitric-oxide synthase, inducible: 128336087, 128336139, 128336146; nitric-oxide synthase, endothelial: NOS3 (128329346).
- N(omega)-Hydroxyarginine => Nitric oxide. NADPH + 2 N(omega)-Hydroxyarginine + 2 Oxygen + H+ <=> NADP+ + 2 Nitric oxide + 2 L-Citrulline + 2 H2O (R00111, EC 1.14.13.39). Catalysed by nitric-oxide synthase, brain: NOS1; nitric-oxide synthase, inducible: 128336087, 128336139, 128336146; nitric-oxide synthase, endothelial: NOS3.
- 4-Guanidinobutanoate <=> 4-Aminobutanoate. 4-Guanidinobutanoate + H2O <=> 4-Aminobutanoate + Urea (R01990, EC 3.5.3.7). Catalysed by taurocyamine/4-guanidinobutanoate/3-guanidinopropanoate hydrolase: AGMAT (128338454).
- 4-Aminobutanoate => 4-Guanidinobutanoate. L-Arginine + 4-Aminobutanoate <=> L-Ornithine + 4-Guanidinobutanoate (R01989, EC 2.1.4.1). Catalysed by glycine amidinotransferase: GATM.
- 4-Aminobutanoate <=> Homocarnosine. ATP + L-Histidine + 4-Aminobutanoate <=> ADP + Orthophosphate + Homocarnosine (R01991, EC 6.3.2.11). Catalysed by carnosine synthase: CARNS1 (128341125).
- 4-Aminobutanoate => Homocarnosine. Homocarnosine + H2O <=> 4-Aminobutanoate + L-Histidine (R01992, EC 3.4.13.18, 3.4.13.20). Catalysed by beta-Ala-His dipeptidase: 128323776; cytosolic nonspecific dipeptidase: 128322834, 128324974.
- Putrescine => 4-Aminobutyraldehyde. Putrescine + Oxygen + H2O <=> 4-Aminobutyraldehyde + Ammonia + Hydrogen peroxide (R01151, EC 1.4.3.22). Catalysed by diamine oxidase: AOC1 (128329352).
- 4-Aminobutyraldehyde => 4-Aminobutanoate. 4-Aminobutyraldehyde + NADP+ + H2O <=> 4-Aminobutanoate + NADPH + H+ (R01986, EC 1.2.1.3). Catalysed by aldehyde dehydrogenase (NAD+): ALDH16A1, ALDH3A2, ALDH2; aldehyde dehydrogenase family 9 member A1: ALDH9A1; aldehyde dehydrogenase family 7 member A1: ALDH7A1.
- 4-Aminobutyraldehyde => 4-Aminobutanoate. 4-Aminobutyraldehyde + NAD+ + H2O <=> 4-Aminobutanoate + NADH + H+ (R02549, EC 1.2.1.3). Catalysed by aldehyde dehydrogenase (NAD+): ALDH16A1, ALDH3A2, ALDH2; aldehyde dehydrogenase family 9 member A1: ALDH9A1; aldehyde dehydrogenase family 7 member A1: ALDH7A1.
- Putrescine => N-Acetylputrescine. Acetyl-CoA + Putrescine <=> CoA + N-Acetylputrescine (R01154, EC 2.3.1.57). Catalysed by diamine N-acetyltransferase: 128331792, 128331945, 128331946, SATL1 (128335452), SAT1 (128350392).
- S-Adenosylmethioninamine + Spermidine => Spermine. S-Adenosylmethioninamine + Spermidine <=> 5'-Methylthioadenosine + Spermine (R02869, EC 2.5.1.22). Catalysed by spermine synthase: SMS (128349589).
- Spermine => Spermidine. Spermine + Oxygen + H2O <=> Spermidine + 3-Aminopropanal + Hydrogen peroxide (R09076, EC 1.5.3.16). Catalysed by spermine oxidase: SMOX (128328061).
- L-Glutamate 5-semialdehyde => L-Glutamate. L-Glutamate 5-semialdehyde + NAD+ + H2O <=> L-Glutamate + NADH + H+ (R00245, EC 1.2.1.88). Catalysed by 1-pyrroline-5-carboxylate dehydrogenase: ALDH4A1.
- (S)-1-Pyrroline-5-carboxylate => L-Glutamate. (S)-1-Pyrroline-5-carboxylate + NAD+ + 2 H2O <=> L-Glutamate + NADH + H+ (R00707, EC 1.2.1.88). Catalysed by 1-pyrroline-5-carboxylate dehydrogenase: ALDH4A1.
- L-Proline => Hydroxyproline. L-Proline + 2-Oxoglutarate + Oxygen <=> Hydroxyproline + Succinate + CO2 (R01252, EC 1.14.11.2). Catalysed by prolyl 4-hydroxylase: P4HA2 (128346020), P4HA3 (128351182), P4HA1 (128351672).
- Hydroxyproline => L-1-Pyrroline-3-hydroxy-5-carboxylate. Hydroxyproline + Quinone <=> L-1-Pyrroline-3-hydroxy-5-carboxylate + Hydroquinone (R03295, EC 1.5.5.3). Catalysed by hydroxyproline dehydrogenase: PRODH2 (128330949).
- L-1-Pyrroline-3-hydroxy-5-carboxylate => Hydroxyproline. Hydroxyproline + NAD+ <=> L-1-Pyrroline-3-hydroxy-5-carboxylate + NADH + H+ (R03291, EC 1.5.1.2). Catalysed by pyrroline-5-carboxylate reductase: PYCR3, PYCR1.
- L-1-Pyrroline-3-hydroxy-5-carboxylate => Hydroxyproline. Hydroxyproline + NADP+ <=> L-1-Pyrroline-3-hydroxy-5-carboxylate + NADPH + H+ (R03293, EC 1.5.1.2). Catalysed by pyrroline-5-carboxylate reductase: PYCR3, PYCR1.
- L-4-Hydroxyglutamate semialdehyde => L-erythro-4-Hydroxyglutamate. L-erythro-4-Hydroxyglutamate + NADH + H+ <=> L-4-Hydroxyglutamate semialdehyde + NAD+ + H2O (R05051, EC 1.2.1.88). Catalysed by 1-pyrroline-5-carboxylate dehydrogenase: ALDH4A1.
- L-erythro-4-Hydroxyglutamate => (4R)-4-Hydroxy-2-oxoglutarate. L-erythro-4-Hydroxyglutamate + 2-Oxoglutarate <=> (4R)-4-Hydroxy-2-oxoglutarate + L-Glutamate (R05052, EC 2.6.1.1). Catalysed by aspartate aminotransferase, cytoplasmic: GOT1L1 (128333512), GOT1 (128351767); aspartate aminotransferase, mitochondrial: GOT2 (128334423).
- (4R)-4-Hydroxy-2-oxoglutarate => Glyoxylate + Pyruvate. (4R)-4-Hydroxy-2-oxoglutarate <=> Pyruvate + Glyoxylate (R00471, EC 4.1.3.16). Catalysed by 4-hydroxy-2-oxoglutarate aldolase: HOGA1 (128352167).
- L-1-Pyrroline-3-hydroxy-5-carboxylate => L-erythro-4-Hydroxyglutamate. L-1-Pyrroline-3-hydroxy-5-carboxylate + NAD+ + 2 H2O <=> L-erythro-4-Hydroxyglutamate + NADH + H+ (R04444, EC 1.2.1.88). Catalysed by 1-pyrroline-5-carboxylate dehydrogenase: ALDH4A1.
- L-1-Pyrroline-3-hydroxy-5-carboxylate => L-erythro-4-Hydroxyglutamate. L-1-Pyrroline-3-hydroxy-5-carboxylate + NADP+ + 2 H2O <=> L-erythro-4-Hydroxyglutamate + NADPH + H+ (R04445, EC 1.2.1.88). Catalysed by 1-pyrroline-5-carboxylate dehydrogenase: ALDH4A1.
- D-Proline => 1-Pyrroline-2-carboxylate. D-Proline + Oxygen <=> 1-Pyrroline-2-carboxylate + Hydrogen peroxide (R02894, EC 1.4.3.3). Catalysed by D-amino-acid oxidase: DAO (128338098).
- Peptide => L-Proline. Peptide + H2O <=> L-Proline + Peptide (R00135, EC 3.4.11.5). Catalysed by cytosol aminopeptidase: LAP3 (128328445).
- trans-3-Hydroxy-L-proline => 1-Pyrroline-2-carboxylate. trans-3-Hydroxy-L-proline <=> 1-Pyrroline-2-carboxylate + H2O (R04374, EC 4.2.1.77). Catalysed by trans-L-3-hydroxyproline dehydratase: L3HYPDH (128337325).

The pathway described above: Arginine and proline metabolism - Hemicordylus capensis (graceful crag lizard)
KEGG pathway hcg00330
Class: Metabolism > Amino acid metabolism

[Modules complete in this genome]
- Polyamine biosynthesis, arginine => ornithine => putrescine (M00134)
- GABA biosynthesis, eukaryotes, putrescine => GABA (M00135)
- Creatine pathway (M00047)
- Proline biosynthesis, glutamate => proline (M00015)
- Proline degradation, proline => glutamate (M00970)
- Proline metabolism (M00972)
